Glycerophospholipid metabolism in Mycobacterium moriokaense CIP105393
Subsystem of EMBL GEMs Mycobacterium moriokaense CIP105393, a genome-scale metabolic model of Mycobacterium moriokaense CIP105393. It holds 70 reactions and 21 genes.
The model file names no subsystems; reactions are grouped by the subsystem or pathway that their identifiers have in BiGG, VMH, KEGG or MetaCyc, so a group may be only a fragment of its pathway.

1. 2-acyl-glycerophospho-ethanolamine acyltransferase (n-C12:0) (2AGPEAT120)
   2-Acyl-sn-glycero-3-phosphoethanolamine (n-C12:0) + ATP + Dodecanoate (n-C12:0) => AMP + Phosphatidylethanolamine (didodecanoyl, n-C12:0) + Diphosphate  (cytosol)

2. 2-acyl-glycerophospho-ethanolamine acyltransferase (n-C14:0) (2AGPEAT140)
   2-Acyl-sn-glycero-3-phosphoethanolamine (n-C14:0) + ATP + Tetradecanoate (n-C14:0) => AMP + Phosphatidylethanolamine (ditetradecanoyl, n-C14:0) + Diphosphate  (cytosol)

3. 2-acyl-glycerophospho-ethanolamine acyltransferase (n-C14:1) (2AGPEAT141)
   2-Acyl-sn-glycero-3-phosphoethanolamine (n-C14:1) + ATP + Tetradecenoate (n-C14:1) => AMP + Phosphatidylethanolamine (ditetradec-7-enoyl, n-C14:1) + Diphosphate  (cytosol)

4. 2-acyl-glycerophospho-ethanolamine acyltransferase (n-C16:1) (2AGPEAT161)
   2-Acyl-sn-glycero-3-phosphoethanolamine (n-C16:1) + ATP + Hexadecenoate (n-C16:1) => AMP + Phosphatidylethanolamine (dihexadec-9enoyl, n-C16:1) + Diphosphate  (cytosol)

5. 2-acyl-glycerophospho-ethanolamine acyltransferase (n-C18:1) (2AGPEAT181)
   2-Acyl-sn-glycero-3-phosphoethanolamine (n-C18:1) + ATP + Octadecenoate (n-C18:1) => AMP + Phosphatidylethanolamine (dioctadec-11-enoyl, n-C18:1) + Diphosphate  (cytosol)

6. 2-acyl-glycerophospho-glycerol acyltransferase (n-C12:0) (2AGPGAT120)
   2-Acyl-sn-glycero-3-phosphoglycerol (n-C12:0) + ATP + Dodecanoate (n-C12:0) => AMP + Phosphatidylglycerol (didodecanoyl, n-C12:0) + Diphosphate  (cytosol)

7. Diacylglycerol kinase (n-C14:0) (DAGK140)
   1,2-Diacyl-sn-glycerol (ditetradecanoyl, n-C14:0) + ATP => ADP + H+ + 1,2-ditetradecanoyl-sn-glycerol 3-phosphate  (cytosol)
   Genes: WP_083157572.1

8. CDP-diacylglycerol synthetase (n-C14:0) (DASYN140), EC 2.7.7.41
   CTP + H+ + 1,2-ditetradecanoyl-sn-glycerol 3-phosphate => CDP-1,2-ditetradecanoylglycerol + Diphosphate  (cytosol)
   Genes: WP_083149832.1

9. Phosphatidylglycerol synthase (n-C14:0) (PGSA140)
   CDP-1,2-ditetradecanoylglycerol + Glycerol 3-phosphate => CMP + H+ + Phosphatidylglycerophosphate (ditetradecanoyl, n-C14:0)  (cytosol)

10. Phosphatidylglycerol phosphate phosphatase (n-C14:0) (PGPP140)
   H2O + Phosphatidylglycerophosphate (ditetradecanoyl, n-C14:0) => Phosphatidylglycerol (ditetradecanoyl, n-C14:0) + Phosphate  (cytosol)

11. Diacylglycerol kinase (n-C16:0) (DAGK160), EC 2.7.1.107
   1,2-Diacyl-sn-glycerol (dihexadecanoyl, n-C16:0) + ATP => ADP + H+ + 1,2-dihexadecanoyl-sn-glycerol 3-phosphate  (cytosol)
   Genes: WP_083150655.1 or WP_083157572.1

12. CDP-diacylglycerol synthetase (n-C16:0) (DASYN160), EC 2.7.7.41
   CTP + H+ + 1,2-dihexadecanoyl-sn-glycerol 3-phosphate => CDP-1,2-dihexadecanoylglycerol + Diphosphate  (cytosol)
   Genes: WP_083149832.1 or WP_083150039.1

13. CDPPT160
   CDP-1,2-dihexadecanoylglycerol + Myo-Inositol => CMP + H+ + Phosphatidyl 1D myo inositol  (cytosol)
   Genes: WP_083149743.1

14. Phosphatidylglycerol synthase (n-C16:0) (PGSA160), EC 2.7.8.5
   CDP-1,2-dihexadecanoylglycerol + Glycerol 3-phosphate => CMP + H+ + Phosphatidylglycerophosphate (dihexadecanoyl, n-C16:0)  (cytosol)
   Genes: WP_083150730.1 or WP_083156177.1

15. Phosphatidylserine syntase (n-C16:0) (PSSA160), EC 2.7.8.8
   CDP-1,2-dihexadecanoylglycerol + L-Serine => CMP + H+ + Phosphatidylserine (dihexadecanoyl, n-C16:0)  (cytosol)
   Genes: WP_083156383.1

16. Phosphatidylserine decarboxylase (n-C16:0) (PSD160), EC 4.1.1.65
   H+ + Phosphatidylserine (dihexadecanoyl, n-C16:0) => CO2 + Phosphatidylethanolamine (dihexadecanoyl, n-C16:0)  (cytosol)
   Genes: WP_083156385.1

17. Diacylglycerol kinase (n-C18:1) (DAGK181)
   1,2-Diacyl-sn-glycerol (dioctadec-11-enoyl, n-C18:1) + ATP => ADP + H+ + 1,2-dioctadec-11-enoyl-sn-glycerol 3-phosphate  (cytosol)
   Genes: WP_083157572.1

18. CDP-diacylglycerol synthetase (n-C18:1) (DASYN181), EC 2.7.7.41
   CTP + H+ + 1,2-dioctadec-11-enoyl-sn-glycerol 3-phosphate => CDP-1,2-dioctadec-11-enoylglycerol + Diphosphate  (cytosol)
   Genes: WP_083149832.1

19. Phosphatidylglycerol synthase (n-C18:1) (PGSA181), EC 2.7.8.5
   CDP-1,2-dioctadec-11-enoylglycerol + Glycerol 3-phosphate => CMP + H+ + Phosphatidylglycerophosphate (dioctadec-11-enoyl, n-C18:1)  (cytosol)

20. Phosphatidylglycerol phosphate phosphatase (n-C18:1) (PGPP181), EC 3.1.3.27
   H2O + Phosphatidylglycerophosphate (dioctadec-11-enoyl, n-C18:1) => Phosphatidylglycerol (dioctadec-11-enoyl, n-C18:1) + Phosphate  (cytosol)

21. Lysophospholipase L2 (2-acylglycerophosphoethanolamine, n-C16:0) (LPLIPAL2E160), EC 3.1.1.5
   2-Acyl-sn-glycero-3-phosphoethanolamine (n-C16:0) + H2O => Sn-Glycero-3-phosphoethanolamine + H+ + Hexadecanoate (n-C16:0)  (cytosol)
   Genes: WP_083153061.1

22. Glycerophosphodiester phosphodiesterase (Glycerophosphoethanolamine) (GPDDA2), EC 3.1.4.46
   Sn-Glycero-3-phosphoethanolamine + H2O => Ethanolamine + Glycerol 3-phosphate + H+  (cytosol)
   Genes: WP_083157196.1

23. Glycerol-3-phosphate acyltransferase (C12:0) (G3PAT120), EC 2.3.1.15
   Dodecanoyl-ACP (n-C12:0ACP) + Glycerol 3-phosphate => 1-dodecanoyl-sn-glycerol 3-phosphate + Acyl carrier protein  (cytosol)

24. 1-tetradecanoyl-sn-glycerol 3-phosphate O-acyltransferase (n-C12:0) (AGPAT120), EC 2.3.1.51
   1-dodecanoyl-sn-glycerol 3-phosphate + Dodecanoyl-ACP (n-C12:0ACP) => Acyl carrier protein + 1,2-didodecanoyl-sn-glycerol 3-phosphate  (cytosol)
   Genes: WP_083157739.1

25. CDP-diacylglycerol synthetase (n-C12:0) (DASYN120), EC 2.7.7.41
   CTP + H+ + 1,2-didodecanoyl-sn-glycerol 3-phosphate => CDP-1,2-didodecanoylglycerol + Diphosphate  (cytosol)
   Genes: WP_083149832.1

26. CDP-Diacylglycerol pyrophostatase (n-C12:0) (CDAPPA120), EC 3.6.1.26
   CDP-1,2-didodecanoylglycerol + H2O => CMP + 2 H+ + 1,2-didodecanoyl-sn-glycerol 3-phosphate  (cytosol)

27. Phosphatidate phosphatase (n-C12:0) (PAPA120)
   H2O + 1,2-didodecanoyl-sn-glycerol 3-phosphate => 1,2-Diacyl-sn-glycerol (didodecanoyl, n-C12:0) + Phosphate  (cytosol)

28. Diacylglycerol kinase (n-C12:0) (DAGK120)
   1,2-Diacyl-sn-glycerol (didodecanoyl, n-C12:0) + ATP => ADP + H+ + 1,2-didodecanoyl-sn-glycerol 3-phosphate  (cytosol)
   Genes: WP_083157572.1

29. Glycerol-3-phosphate acyltransferase (C14:0) (G3PAT140), EC 2.3.1.15
   Glycerol 3-phosphate + Myristoyl-ACP (n-C14:0ACP) => 1-tetradecanoyl-sn-glycerol 3-phosphate + Acyl carrier protein  (cytosol)

30. 1-tetradecanoyl-sn-glycerol 3-phosphate O-acyltransferase (n-C14:0) (AGPAT140), EC 2.3.1.51
   1-tetradecanoyl-sn-glycerol 3-phosphate + Myristoyl-ACP (n-C14:0ACP) => Acyl carrier protein + 1,2-ditetradecanoyl-sn-glycerol 3-phosphate  (cytosol)
   Genes: WP_083157739.1

31. Glycerol-3-phosphate acyltransferase (C16:0) (G3PAT160), EC 2.3.1.15
   Glycerol 3-phosphate + Palmitoyl-ACP (n-C16:0ACP) => 1-hexadecanoyl-sn-glycerol 3-phosphate + Acyl carrier protein  (cytosol)
   Genes: WP_083150229.1

32. 1-hexadecanoyl-sn-glycerol 3-phosphate O-acyltransferase (n-C16:0) (AGPAT160), EC 2.3.1.51
   1-hexadecanoyl-sn-glycerol 3-phosphate + Palmitoyl-ACP (n-C16:0ACP) => Acyl carrier protein + 1,2-dihexadecanoyl-sn-glycerol 3-phosphate  (cytosol)
   Genes: WP_083150230.1 or WP_083150577.1 or WP_083152924.1 or WP_083157739.1

33. Glycerol-3-phosphate acyltransferase (C18:0) (G3PAT180), EC 2.3.1.15
   Glycerol 3-phosphate + Octadecanoyl-ACP (n-C18:0ACP) => 1-octadecanoyl-sn-glycerol 3-phosphate + Acyl carrier protein  (cytosol)

34. 1-octadecanoyl-sn-glycerol 3-phosphate O-acyltransferase (n-C18:0) (AGPAT180), EC 2.3.1.51
   1-octadecanoyl-sn-glycerol 3-phosphate + Octadecanoyl-ACP (n-C18:0ACP) => Acyl carrier protein + 1,2-dioctadecanoyl-sn-glycerol 3-phosphate  (cytosol)
   Genes: WP_083150577.1 or WP_083157739.1

35. CDP-diacylglycerol synthetase (n-C18:0) (DASYN180), EC 2.7.7.41
   CTP + H+ + 1,2-dioctadecanoyl-sn-glycerol 3-phosphate => CDP-1,2-dioctadecanoylglycerol + Diphosphate  (cytosol)
   Genes: WP_083149832.1

36. Phosphatidylserine syntase (n-C18:0) (PSSA180), EC 2.7.8.8
   CDP-1,2-dioctadecanoylglycerol + L-Serine => CMP + H+ + Phosphatidylserine (dioctadecanoyl, n-C18:0)  (cytosol)
   Genes: WP_083156383.1

37. Phosphatidylserine decarboxylase (n-C18:0) (PSD180), EC 4.1.1.65
   H+ + Phosphatidylserine (dioctadecanoyl, n-C18:0) => CO2 + Phosphatidylethanolamine (dioctadecanoyl, n-C18:0)  (cytosol)
   Genes: WP_083156385.1

38. Glycerol-3-phosphate acyltransferase (C18:1) (G3PAT181), EC 2.3.1.15
   Glycerol 3-phosphate + Cis-octadec-11-enoyl-[acyl-carrier protein] (n-C18:1) => 1-octadec-11-enoyl-sn-glycerol 3-phosphate + Acyl carrier protein  (cytosol)

39. 1-octadec-7-enoyl-sn-glycerol 3-phosphate O-acyltransferase (n-C18:1) (AGPAT181), EC 2.3.1.51
   1-octadec-11-enoyl-sn-glycerol 3-phosphate + Cis-octadec-11-enoyl-[acyl-carrier protein] (n-C18:1) => Acyl carrier protein + 1,2-dioctadec-11-enoyl-sn-glycerol 3-phosphate  (cytosol)
   Genes: WP_083150577.1 or WP_083157739.1

40. Glycerol-3-phosphate dehydrogenase (NAD) (G3PD1), EC 1.1.1.94
   Glycerol 3-phosphate + NAD+ <=> Dihydroxyacetone phosphate + H+ + NADH  (cytosol)
   Genes: WP_083150134.1 or WP_083150485.1 or WP_083153829.1 or WP_083157408.1 or WP_083157569.1

41. 2-acyl-glycerophospho-glycerol acyltransferase (n-C16:0) (2AGPGAT160)
   2-Acyl-sn-glycero-3-phosphoglycerol (n-C16:0) + ATP + Hexadecanoate (n-C16:0) => AMP + Phosphatidylglycerol (dihexadecanoyl, n-C16:0) + Diphosphate  (cytosol)

42. Lysophospholipase L2 (2-acylglycerophosphoethanolamine, n-C18:0) (LPLIPAL2E180), EC 3.1.1.5
   2-Acyl-sn-glycero-3-phosphoethanolamine (n-C18:0) + H2O => Sn-Glycero-3-phosphoethanolamine + H+ + Octadecanoate (n-C18:0)  (cytosol)
   Genes: WP_083153061.1

43. 2-acyl-glycerophospho-glycerol acyltransferase (n-C18:0) (2AGPGAT180)
   2-Acyl-sn-glycero-3-phosphoglycerol (n-C18:0) + ATP + Octadecanoate (n-C18:0) => AMP + Phosphatidylglycerol (dioctadecanoyl, n-C18:0) + Diphosphate  (cytosol)

44. Phosphatidate phosphatase (periplasmic, n-C14:0) (PAPA140pp)
   H2O + 1,2-ditetradecanoyl-sn-glycerol 3-phosphate => 1,2-Diacyl-sn-glycerol (ditetradecanoyl, n-C14:0) + Phosphate  (periplasm)

45. Phosphatidate phosphatase (periplasmic, n-C18:1) (PAPA181pp)
   H2O + 1,2-dioctadec-11-enoyl-sn-glycerol 3-phosphate => 1,2-Diacyl-sn-glycerol (dioctadec-11-enoyl, n-C18:1) + Phosphate  (periplasm)

46. Phosphatidylglycerol phosphate phosphatase (periplasm, n-C16:0) (PGPP160pp), EC 3.1.3.27
   H2O + Phosphatidylglycerophosphate (dihexadecanoyl, n-C16:0) => Phosphatidylglycerol (dihexadecanoyl, n-C16:0) + Phosphate  (periplasm)

47. Cardiolipin synthase (periplasmic, n-C16:0) (CLPNS160pp)
   2 Phosphatidylglycerol (dihexadecanoyl, n-C16:0) <=> Cardiolipin (tetrahexadecanoyl, n-C16:0) + Glycerol  (periplasm)

48. Cardiolipin hydrolase (periplasm, n-C16:0) (CLPNH160pp)
   Cardiolipin (tetrahexadecanoyl, n-C16:0) + H2O => H+ + 1,2-dihexadecanoyl-sn-glycerol 3-phosphate + Phosphatidylglycerol (dihexadecanoyl, n-C16:0)  (periplasm)

49. Phosphatidate phosphatase (periplasmic, n-C16:0) (PAPA160pp), EC 3.1.3.4
   H2O + 1,2-dihexadecanoyl-sn-glycerol 3-phosphate => 1,2-Diacyl-sn-glycerol (dihexadecanoyl, n-C16:0) + Phosphate  (periplasm)

50. Phospholipase A1 (phosphatidylglycerol, n-C16:0) (periplasm) (PLIPA1G160pp)
   H2O + Phosphatidylglycerol (dihexadecanoyl, n-C16:0) => 2-Acyl-sn-glycero-3-phosphoglycerol (n-C16:0) + H+ + Hexadecanoate (n-C16:0)  (periplasm)

51. Phospholipase A1 (phosphatidylethanolamine, n-C12:0) (periplasm) (PLIPA1E120pp)
   H2O + Phosphatidylethanolamine (didodecanoyl, n-C12:0) => 2-Acyl-sn-glycero-3-phosphoethanolamine (n-C12:0) + Dodecanoate (n-C12:0) + H+  (periplasm)

52. Phospholipase A1 (phosphatidylethanolamine, n-C14:0) (periplasm) (PLIPA1E140pp)
   H2O + Phosphatidylethanolamine (ditetradecanoyl, n-C14:0) => 2-Acyl-sn-glycero-3-phosphoethanolamine (n-C14:0) + H+ + Tetradecanoate (n-C14:0)  (periplasm)

53. Phospholipase A1 (phosphatidylethanolamine, n-C14:1) (periplasm) (PLIPA1E141pp)
   H2O + Phosphatidylethanolamine (ditetradec-7-enoyl, n-C14:1) => 2-Acyl-sn-glycero-3-phosphoethanolamine (n-C14:1) + H+ + Tetradecenoate (n-C14:1)  (periplasm)

54. Phospholipase A1 (phosphatidylethanolamine, n-C16:0) (periplasm) (PLIPA1E160pp), EC 3.1.1.32
   H2O + Phosphatidylethanolamine (dihexadecanoyl, n-C16:0) => 2-Acyl-sn-glycero-3-phosphoethanolamine (n-C16:0) + H+ + Hexadecanoate (n-C16:0)  (periplasm)

55. Phospholipase A1 (phosphatidylethanolamine, n-C16:1) (periplasm) (PLIPA1E161pp)
   H2O + Phosphatidylethanolamine (dihexadec-9enoyl, n-C16:1) => 2-Acyl-sn-glycero-3-phosphoethanolamine (n-C16:1) + H+ + Hexadecenoate (n-C16:1)  (periplasm)

56. Phospholipase A1 (phosphatidylethanolamine, n-C18:0) (periplasm) (PLIPA1E180pp), EC 3.1.1.32
   H2O + Phosphatidylethanolamine (dioctadecanoyl, n-C18:0) => 2-Acyl-sn-glycero-3-phosphoethanolamine (n-C18:0) + H+ + Octadecanoate (n-C18:0)  (periplasm)

57. Phospholipase A1 (phosphatidylethanolamine, n-C18:1) (periplasm) (PLIPA1E181pp)
   H2O + Phosphatidylethanolamine (dioctadec-11-enoyl, n-C18:1) => 2-Acyl-sn-glycero-3-phosphoethanolamine (n-C18:1) + H+ + Octadecenoate (n-C18:1)  (periplasm)

58. Phospholipase A1 (phosphatidylglycerol, n-C12:0) (periplasm) (PLIPA1G120pp)
   H2O + Phosphatidylglycerol (didodecanoyl, n-C12:0) => 2-Acyl-sn-glycero-3-phosphoglycerol (n-C12:0) + Dodecanoate (n-C12:0) + H+  (periplasm)

59. Phospholipase A1 (phosphatidylglycerol, n-C18:0) (periplasm) (PLIPA1G180pp)
   H2O + Phosphatidylglycerol (dioctadecanoyl, n-C18:0) => 2-Acyl-sn-glycero-3-phosphoglycerol (n-C18:0) + H+ + Octadecanoate (n-C18:0)  (periplasm)

60. Phospholipase A2 (phosphatidate, n-C12:0) (periplasm) (PLIPA2A120pp), EC 3.1.1.4
   H2O + 1,2-didodecanoyl-sn-glycerol 3-phosphate => 1-dodecanoyl-sn-glycerol 3-phosphate + Dodecanoate (n-C12:0) + H+  (periplasm)

61. Lysophospholipase L1 (2-acylglycerophosphotidate, n-C12:0) (periplasm) (LPLIPAL1A120pp), EC 3.1.1.5
   1-dodecanoyl-sn-glycerol 3-phosphate + H2O => Dodecanoate (n-C12:0) + Glycerol 3-phosphate + H+  (periplasm)

62. Phospholipase A2 (phosphatidylglycerol, n-C14:0) (periplasm) (PLIPA2G140pp)
   H2O + Phosphatidylglycerol (ditetradecanoyl, n-C14:0) => 1-Acyl-sn-glycero-3-phosphoglycerol (n-C14:0) + H+ + Tetradecanoate (n-C14:0)  (periplasm)

63. Lysophospholipase L1 (2-acylglycerophosphoglycerol, n-C14:0) (periplasm) (LPLIPAL1G140pp)
   1-Acyl-sn-glycero-3-phosphoglycerol (n-C14:0) + H2O => Glycerophosphoglycerol + H+ + Tetradecanoate (n-C14:0)  (periplasm)

64. Phospholipase A2 (phosphatidylglycerol, n-C18:1) (periplasm) (PLIPA2G181pp)
   H2O + Phosphatidylglycerol (dioctadec-11-enoyl, n-C18:1) => 1-Acyl-sn-glycero-3-phosphoglycerol (n-C18:1) + H+ + Octadecenoate (n-C18:1)  (periplasm)

65. Lysophospholipase L1 (2-acylglycerophosphoglycerol, n-C18:1) (periplasm) (LPLIPAL1G181pp)
   1-Acyl-sn-glycero-3-phosphoglycerol (n-C18:1) + H2O => Glycerophosphoglycerol + H+ + Octadecenoate (n-C18:1)  (periplasm)

66. Sulfite reductase (SO3R)
   5 H+ + 3 NADH + Sulfite => 3 H2O + Hydrogen sulfide + 3 NAD+  (cytosol)

67. CDP-Diacylglycerol pyrophostatase (C16:0, C19:0) (CDAPPA160190)
   H2O + Cdp diacylglycerol (C16:0, C19:0) => CMP + 2 H+ + 1,2-sn-glycerol 3-phosphate  (cytosol)

68. CDP-diacylglycerol synthetase (C16:0, C19:0) (DASYN160190)
   CTP + H+ + 1,2-sn-glycerol 3-phosphate => Diphosphate + Cdp diacylglycerol (C16:0, C19:0)  (cytosol)
   Genes: WP_083150039.1

69. CDAPPA190
   H2O + Cdp diacylglycerol (C19:0, C19:0) => CMP + 2 H+ + 1,2-sn-glycerol 3-phosphate  (cytosol)

70. DASYN190190
   CTP + H+ + 1,2-sn-glycerol 3-phosphate => Diphosphate + Cdp diacylglycerol (C19:0, C19:0)  (cytosol)
   Genes: WP_083150039.1

Genes: WP_083157739.1, WP_083150230.1, WP_083150577.1, WP_083152924.1, WP_083149743.1, WP_083157572.1, WP_083150655.1, WP_083149832.1, WP_083150039.1, WP_083150229.1, WP_083150134.1, WP_083150485.1, WP_083153829.1, WP_083157408.1, WP_083157569.1, WP_083157196.1, WP_083153061.1, WP_083150730.1, WP_083156177.1, WP_083156385.1, WP_083156383.1